# Mycolic acid biosynthesis - Alicyclobacillus acidocaldarius subsp. acidocaldarius DSM 446
KEGG pathway aac00074
Organism: Alicyclobacillus acidocaldarius subsp. acidocaldarius DSM 446 (Prokaryotes > Bacteria > Bacilli > Alicyclobacillus)
Projected from a reference pathway through KEGG orthologs, so not all of it need apply to this organism.
Class: Metabolism > Lipid metabolism

Mycolic acids are alpha-alkyl, beta-hydroxy long-chain fatty acids, which are essential components of the cell walls of mycobacteria and related bacteria such as Nocardia and Rhodococcus. The structures of mycolic acids are composed of a meromycolic chain and an alpha-branch. Functional groups and carbon chain lengths vary depending on the genus, species and strain levels of bacteria. Corynebacteria also synthesize mycolic acids, called corynomycolic acids, which are shorter and less modified than mycobacterial mycolic acids. In mycobacteria, the biosynthetic pathway starts with de novo synthesis and elongation of fatty acids by FAS I and FAS II, respectively. FAS II products undergo further elongation, desaturation and modification to produce meromycolic acids, while carboxylation of very-long-chain acyl-CoA further elongated by FAS I yields carboxyacyl-CoA (alpha-branch). Mycolic beta-ketoester formed by condensation of the activated meromycolic chain and the carboxylated acyl chain, upon reduction, leads to the mature mycolate, TMM (trehalose monomycolate). Mycolyltransferase (Ag85) then catalyzes the transfer of a mycolate from TMM to the cell wall arabinogalactan and to other TMMs to form mAGP and TDM (trehalose dimycolate), respectively.

## Reactions
- Malonyl-CoA + Acyl-carrier protein => Malonyl-[acyl-carrier protein]. Malonyl-CoA + Acyl-carrier protein <=> CoA + Malonyl-[acyl-carrier protein] (R01626, EC 2.3.1.39). Catalysed by [acyl-carrier-protein] S-malonyltransferase: Aaci_1343.
- Apo-[acyl-carrier protein] => Acyl-carrier protein. CoA + Apo-[acyl-carrier protein] <=> Adenosine 3',5'-bisphosphate + Acyl-carrier protein (R01625, EC 2.7.8.7). Catalysed by holo-[acyl-carrier protein] synthase: Aaci_0354.

## Other genes on the map
- Aaci_1345: acyl carrier protein [K02078]
- Aaci_2397: acyl carrier protein [K02078]

## Compounds on the reference map, across all species
Acetyl-CoA; D-Glucose; Malonyl-CoA; Acyl-carrier protein; alpha,alpha-Trehalose; Malonyl-[acyl-carrier protein]; Long-chain acyl-CoA; Apo-[acyl-carrier protein]; Long-chain acyl-[acyl-carrier protein]; Very-long-chain acyl-CoA; Glucose monomycolate; Very-long-chain alpha-carboxyacyl-CoA; Long-chain 3-oxoacyl-[acyl-carrier protein]; Long-chain (3R)-3-hydroxyacyl-[acyl-carrier protein]; Long-chain trans-2-enoyl-[acyl-carrier protein]; Very-long-chain acyl-[acyl-carrier protein]; Very-long-chain 3-oxoacyl-[acyl-carrier protein]; Very-long-chain (3R)-3-hydroxyacyl-[acyl-carrier protein]; Very-long-chain trans-2-enoyl-[acyl-carrier protein]; Ultra-long-chain mono-unsaturated acyl-[acyl-carrier protein]; Ultra-long-chain mono-unsaturated 3-oxo-fatty acyl-[acyl-carrier protein]; Ultra-long-chain mono-unsaturated (3R)-3-hydroxyacyl-[acyl-carrier protein]; Ultra-long-chain mono-unsaturated trans-2-enoyl-[acyl-carrier protein]; Ultra-long-chain di-unsaturated acyl-[acyl-carrier protein]; Ultra-long-chain di-unsaturated 3-oxo-fatty acyl-[acyl-carrier protein]; Ultra-long-chain di-unsaturated (3R)-3-hydroxyacyl-[acyl-carrier protein]; Ultra-long-chain di-unsaturated trans-2-enoyl-[acyl-carrier protein]; Meromycolic acid; Meromycoloyl-[acp Pks13]; Trehalose mycolic-beta-ketoester; Trehalose monomycolate; Trehalose dimycolate; Mycolic acid; mAGP

## Related pathways
- Fatty acid biosynthesis; Starch and sucrose metabolism
